Cell cycle organisation > mitosis and meiosis > meiotic recombination > meiotic double strand break processing > regulatory protein for RAD50 nuclear import (PHS1)
Digitaria exilis, MapMan bin assignment (PLAZA 5.0)

Identifier: 13.3.5.3.2
Parent bin: Cell cycle organisation > mitosis and meiosis > meiotic recombination > meiotic double strand break processing

Genes assigned to this bin (1):
- Dexi4B01G0013590
